L-alanine degradation via transaminase pathway in Stentor coeruleus

Class: Amino-acid degradation. Proteins placed by automatic annotation (unreviewed entries).

Other members. Genes: SteCoe_36199 (A0A1R2AQR8), SteCoe_29181 (A0A1R2B703), SteCoe_24142 (A0A1R2BI73), SteCoe_19707 (A0A1R2BTG2), SteCoe_18585 (A0A1R2BW77), SteCoe_5116 (A0A1R2CT24)
